Lipid IV(A) biosynthesis in Blastochloris tepida

Class: Glycolipid biosynthesis. Proteins placed by automatic annotation (unreviewed entries).

Sub-pathway: lipid IV(A) from (3R)-3-hydroxytetradecanoyl-[acyl-carrier-protein] and UDP-N-acetyl-alpha-D-glucosamine
Step 1 of 6: acyl-[acyl-carrier-protein]--UDP-N-acetylglucosamine O-acyltransferase (EC 2.3.1.129). Genes: lpxA (BLTE_09440, A0A348FY76)
  a (3R)-hydroxyacyl-[ACP] + UDP-N-acetyl-alpha-D-glucosamine = a UDP-3-O-[(3R)-3-hydroxyacyl]-N-acetyl-alpha-D-glucosamine + holo-[ACP] [RHEA:67812]
Step 2 of 6: UDP-3-O-acyl-N-acetylglucosamine deacetylase (EC 3.5.1.108). Genes: lpxC (BLTE_02900, A0A348FWC2)
  a UDP-3-O-[(3R)-3-hydroxyacyl]-N-acetyl-alpha-D-glucosamine + H2O = a UDP-3-O-[(3R)-3-hydroxyacyl]-alpha-D-glucosamine + acetate [RHEA:67816]
Step 6 of 6: tetraacyldisaccharide 4'-kinase (EC 2.7.1.130). Genes: lpxK (BLTE_23570, A0A348G289)
  a lipid A disaccharide + ATP = a lipid IVA + ADP + H(+) [RHEA:67840]
